Aminobenzoate degradation - Nocardia cyriacigeorgica
KEGG pathway ncy00627
Organism: Nocardia cyriacigeorgica (Prokaryotes > Bacteria > Actinomycetota > Nocardia)
Genes are placed on KEGG's reference pathway by orthology. The organism may not use every step.
Class: Metabolism > Xenobiotics biodegradation and metabolism

[Reactions]
Benzoyl phosphate => Benzoate. Benzoyl phosphate + H2O <=> Benzoate + Orthophosphate (R01421, EC 3.6.1.7). Catalysed by acylphosphatase: acyP (NOCYR_3886).
Crotonoyl-CoA => (S)-3-Hydroxybutanoyl-CoA. (S)-3-Hydroxybutanoyl-CoA <=> Crotonoyl-CoA + H2O (R03026, EC 4.2.1.17). Catalysed by enoyl-CoA hydratase: NOCYR_1111, NOCYR_4053.
Thiobenzamide => Thiobenzamide S-oxide. Thiobenzamide + Oxygen + NADPH + H+ <=> Thiobenzamide S-oxide + NADP+ + H2O (R07836, EC 1.14.13.-). Catalysed by monooxygenase: NOCYR_1241.
Thiobenzamide S-oxide => Thiobenzamide S,S-dioxide. Thiobenzamide S-oxide + NADPH + H+ + Oxygen <=> Thiobenzamide S,S-dioxide + NADP+ + H2O (R07837, EC 1.14.13.-). Catalysed by monooxygenase: NOCYR_1241.
Benzamide => Benzoate. Benzamide + H2O <=> Benzoate + Ammonia (R05590, EC 3.5.1.4). Catalysed by amidase: NOCYR_0399, NOCYR_2714, amiA (NOCYR_1503), NOCYR_5286.
